Vitamin B6 metabolism in Cardiobacterium hominis 612 ETAR 1001 5485 127101
Subsystem of AGORA2 Cardiobacterium hominis 612 ETAR 1001 5485 127101, a genome-scale metabolic model of Cardiobacterium hominis 612 ETAR 1001 5485 127101, version 2.01. It holds 10 reactions and 5 genes.

1. Erythrose 4-phosphate dehydrogenase (E4PD), EC 1.2.1.72
   D-Erythrose 4-phosphate + H2O + NAD+ <-> 4-Phospho-D-erythronate + 2 H+ + NADH  (cytosol)
   Genes: ADB55_RS04745

2. Pyridoxine biosynthesis glutamine amidotransferase (PLPS), EC 2.4.2.-
   Glyceraldehyde 3-phosphate + L-glutamine + D-ribulose 5-phosphate(2-) -> L-glutamate + 3 H2O + H+ + phosphate + Pyridoxal 5-phosphate  (cytosol)

3. O-Phospho-4-hydroxy-L-threonine:2-oxoglutarate aminotransferase (OHPBAT), EC 2.6.1.52
   L-glutamate + 2-Oxo-3-hydroxy-4-phosphobutanoate <-> 2-Oxoglutarate + O-Phospho-4-hydroxy-L-threonine  (cytosol)
   Genes: ADB55_RS07055

4. 4-Hydroxy-L-threonine synthase (4HTHRS), EC 4.2.3.1
   H2O + O-Phospho-4-hydroxy-L-threonine -> 4-Hydroxy-L-threonine + phosphate  (cytosol)
   Genes: ADB55_RS04640

5. Pyridoxamine Kinase (PYDAMK), EC 2.7.1.35
   ATP + Pyridoxamine -> ADP + H+ + Pyridoxamine 5-phosphate  (cytosol)
   Genes: ADB55_RS05545

6. Pyridoxamine 5-Phosphate Oxidase (PYAM5POr), EC 1.4.3.5
   H2O + O2 + Pyridoxamine 5-phosphate -> Hydrogen peroxide + Ammonium + Pyridoxal 5-phosphate  (cytosol)
   Genes: ADB55_RS11650

7. Pyridoxal Kinase (PYDXK), EC 2.7.1.35
   ATP + Pyridoxal -> ADP + H+ + Pyridoxal 5-phosphate  (cytosol)
   Genes: ADB55_RS05545

8. Pyridoxine Kinase (PYDXNK), EC 2.7.1.35
   ATP + Pyridoxine -> ADP + H+ + Pyridoxine 5-phosphate  (cytosol)
   Genes: ADB55_RS05545

9. Pyridoxine 5-Phosphate Oxidase (PDX5PO), EC 1.4.3.5
   O2 + Pyridoxine 5-phosphate -> Hydrogen peroxide + Pyridoxal 5-phosphate  (cytosol)
   Genes: ADB55_RS11650

10. pyridoxine 5-phosphate oxidase (anaerboic (PDX5PO2), EC 1.4.3.5
   NAD+ + Pyridoxine 5-phosphate -> H+ + NADH + Pyridoxal 5-phosphate  (cytosol)